L-threonine biosynthesis in Halorubrum xinjiangense

Class: Amino-acid biosynthesis. Proteins placed by automatic annotation (unreviewed entries).

Sub-pathway: L-threonine from L-aspartate
Step 1 of 5: aspartate kinase (EC 2.7.2.4). Genes: SAMN04488067_109114 (A0A1G7PC36)
  L-aspartate + ATP = 4-phospho-L-aspartate + ADP [RHEA:23776]
Step 4 of 5: homoserine kinase (EC 2.7.1.39). Genes: thrB (SAMN04488067_104187, A0A1G7L270)
  L-homoserine + ATP = O-phospho-L-homoserine + ADP + H(+) [RHEA:13985]

Not placed at a step:
Other members. Genes: SAMN04488067_10986 (A0A1G7P9C0), SAMN04488067_11077 (A0A1G7PT96)
